Pathway: Streptomycin biosynthesis - Methylocystis sp. MJC1
KEGG pathway memc00521
Organism: Methylocystis sp. MJC1 (Prokaryotes > Bacteria > Alphaproteobacteria > Methylocystis)
Projected from a reference pathway through KEGG orthologs, so not all of it need apply to this organism.
Only part of this genome's gene assignments is listed here.
Class: Metabolism > Biosynthesis of other secondary metabolites

dTDP-L-Rha biosynthesis, Glc-1P => dTDP-L-Rha (module M00793, complete in this genome):
(1) D-Glucose 1-phosphate => dTDP-glucose. dTTP + D-Glucose 1-phosphate <=> Diphosphate + dTDP-glucose (R02328, EC 2.7.7.24). Catalysed by glucose-1-phosphate thymidylyltransferase: rfbA (OGR47_01750).
(2) dTDP-glucose => dTDP-4-oxo-6-deoxy-D-glucose. dTDP-glucose <=> dTDP-4-oxo-6-deoxy-D-glucose + H2O (R06513, EC 4.2.1.46). Catalysed by dTDP-glucose 4,6-dehydratase: rfbB (OGR47_01740).
(3) dTDP-4-oxo-6-deoxy-D-glucose <=> dTDP-4-dehydro-beta-L-rhamnose (R06514, EC 5.1.3.13). Catalysed by dTDP-4-dehydrorhamnose 3,5-epimerase: rfbC (OGR47_01745), rfbC (OGR47_19395).
(4) dTDP-4-dehydro-beta-L-rhamnose => dTDP-L-rhamnose. dTDP-L-rhamnose + NADP+ <=> dTDP-4-dehydro-beta-L-rhamnose + NADPH + H+ (R02777, EC 1.1.1.133). Catalysed by dTDP-4-dehydrorhamnose reductase: rfbD (OGR47_01410).

Further reactions:
D-Glucose 1-phosphate <=> D-Glucose 6-phosphate (R08639, EC 5.4.2.2). Catalysed by phosphoglucomutase: OGR47_06025; phosphomannomutase / phosphoglucomutase: OGR47_06545.
1D-myo-Inositol 3-phosphate => myo-Inositol. 1D-myo-Inositol 3-phosphate + H2O <=> myo-Inositol + Orthophosphate (R01187, EC 3.1.3.25). Catalysed by myo-inositol-1(or 4)-monophosphatase: OGR47_04815, OGR47_08440.

Modules complete in this genome:
dTDP-L-Rha biosynthesis, Glc-1P => dTDP-L-Rha (M00793)
